Chromatin organisation > nucleosome remodeling > SWI/SNF chromatin remodeling complexes > core modules > component BSH
Elaeis guineensis, MapMan bin assignment (PLAZA 5.0)

Identifier: 12.4.1.1.5
Parent bin: Chromatin organisation > nucleosome remodeling > SWI/SNF chromatin remodeling complexes > core modules

Genes assigned to this bin (1):
- p5.00_sc00833_p0001
